451644.16 (emmamglass/ProbioticsAndWomensHealth): phytyl diphosphate biosynthesis
Organism: Mycolicibacterium senegalense
3 reactions and 1 gene.
The model file names no subsystems; reactions are grouped by the subsystem or pathway that their identifiers have in BiGG, VMH, KEGG or MetaCyc, so a group may be only a fragment of its pathway.
Gene identifiers with a prefix, such as rpd:RPD_3745, appear to be sequence matches in KEGG and can belong to other species.

- NADPH + H+ + Geranylgeranyl diphosphate <-> Dihydrogeranylgeranyl diphosphate + NADP in the cytosol. RXN-7658 (EC 1.3.1.-), encoded by rpd:RPD_3745.
- NADPH + H+ + Dihydrogeranylgeranyl diphosphate <-> NADP + Tetrahydrogeranylgeranyl diphosphate in the cytosol. RXN-7659 (EC 1.3.1.-), encoded by rpd:RPD_3745.
- Tetrahydrogeranylgeranyl diphosphate + NADPH + H+ <-> NADP + Phytyl diphosphate in the cytosol. RXN-7660 (EC 1.3.1.-), encoded by rpd:RPD_3745.